A KEGG organism pathway
Organism: Streptomyces rubrolavendulae (Prokaryotes > Bacteria > Actinomycetota > Streptomyces)
Derived from the reference map by orthology, which does not show that the pathway is active here.

Reaction sequence 1:
1) L-Aspartate => Iminoaspartate. L-Aspartate + Oxygen <=> Iminoaspartate + Hydrogen peroxide (R00481, EC 1.4.3.16). Catalysed by L-aspartate oxidase: nadB (A4G23_03124).
2) Iminoaspartate => Quinolinate. Quinolinate + 2 H2O + Orthophosphate <=> Iminoaspartate + Glycerone phosphate (R04292, EC 2.5.1.72). Catalysed by quinolinate synthase: nadA (A4G23_01346).
3) Quinolinate => Nicotinate D-ribonucleotide. Nicotinate D-ribonucleotide + Diphosphate + CO2 <=> Quinolinate + 5-Phospho-alpha-D-ribose 1-diphosphate (R03348, EC 2.4.2.19). Catalysed by nicotinate-nucleotide pyrophosphorylase (carboxylating): nadC (A4G23_03125).
4) Nicotinate D-ribonucleotide <=> Deamino-NAD+. ATP + Nicotinate D-ribonucleotide <=> Diphosphate + Deamino-NAD+ (R03005, EC 2.7.7.18). Catalysed by nicotinate-nucleotide adenylyltransferase: nadD (A4G23_01649).
5) Deamino-NAD+ => NAD+. ATP + Deamino-NAD+ + Ammonia <=> AMP + Diphosphate + NAD+ (R00189, EC 6.3.1.5). Catalysed by NAD+ synthase: nadE_2 (A4G23_05345). Alternatively: ATP + Deamino-NAD+ + L-Glutamine + H2O <=> AMP + Diphosphate + NAD+ + L-Glutamate (R00257, EC 6.3.5.1). Catalysed by NAD+ synthase (glutamine-hydrolysing): nadE_1 (A4G23_01414).

Further reactions:
Succinate semialdehyde => Succinate. Succinate semialdehyde + NAD+ + H2O <=> Succinate + NADH + H+ (R00713, EC 1.2.1.16). Catalysed by succinate-semialdehyde dehydrogenase / glutarate-semialdehyde dehydrogenase: gabD1 (A4G23_00148), gabD2 (A4G23_03452).
Succinate semialdehyde => Succinate. Succinate semialdehyde + NADP+ + H2O <=> Succinate + NADPH + H+ (R00714, EC 1.2.1.16, 1.2.1.79). Catalysed by succinate-semialdehyde dehydrogenase / glutarate-semialdehyde dehydrogenase: gabD1, gabD2.
Nicotinate D-ribonucleotide <=> Nicotinate. Nicotinate D-ribonucleotide + Diphosphate + ADP + Orthophosphate <=> Nicotinate + 5-Phospho-alpha-D-ribose 1-diphosphate + ATP + H2O + H+ (R01724, EC 6.3.4.21). Catalysed by nicotinate phosphoribosyltransferase: pncB1 (A4G23_01937), pncB2 (A4G23_05171).
Nicotinate D-ribonucleotide => Nicotinate D-ribonucleoside. Nicotinate D-ribonucleotide + H2O <=> Nicotinate D-ribonucleoside + Orthophosphate (R03346, EC 3.1.3.5). Catalysed by 5'-nucleotidase: yhcR (A4G23_02539); 5'-nucleotidase: nagD (A4G23_01897).
Nicotinate D-ribonucleoside <=> Nicotinate. Nicotinate D-ribonucleoside + Orthophosphate <=> Nicotinate + alpha-D-Ribose 1-phosphate + H+ (R02295, EC 2.4.2.1). Catalysed by purine-nucleoside phosphorylase: punA (A4G23_03604).
Deamino-NAD+ => Nicotinate D-ribonucleotide. Deamino-NAD+ + H2O <=> AMP + Nicotinate D-ribonucleotide (R03004, EC 3.6.1.22). Catalysed by NAD+ diphosphatase: nudC (A4G23_03801).
Nicotinamide => Nicotinate. Nicotinamide + H2O <=> Nicotinate + Ammonia (R01268, EC 3.5.1.19). Catalysed by nicotinamidase/pyrazinamidase: A4G23_01938.
NAD+ => Nicotinamide D-ribonucleotide. NAD+ + H2O <=> AMP + Nicotinamide D-ribonucleotide (R00103, EC 3.6.1.22). Catalysed by NAD+ diphosphatase: nudC.
Nicotinamide D-ribonucleotide <=> NAD+. ATP + Nicotinamide D-ribonucleotide <=> Diphosphate + NAD+ (R00137, EC 2.7.7.18). Catalysed by nicotinate-nucleotide adenylyltransferase: nadD.
NAD+ => NADP+. ATP + NAD+ <=> ADP + NADP+ (R00104, EC 2.7.1.23). Catalysed by NAD+ kinase: ppnK (A4G23_01009).
NAD+ => Nicotinamide. NAD+ + Histone N6-acetyl-L-lysine + H2O <=> Nicotinamide + Histone-L-lysine + O-Acetyl-ADP-ribose + H+ (R10633, EC 2.3.1.286). Catalysed by NAD-dependent protein deacetylase/lipoamidase: cobB_3 (A4G23_04905).
NAD+ => Nicotinamide. NAD+ + Protein N6-acetyl-L-lysine + H2O <=> Nicotinamide + Protein lysine + O-Acetyl-ADP-ribose + H+ (R10634, EC 2.3.1.286). Catalysed by NAD-dependent protein deacetylase/lipoamidase: cobB_3.
Nicotinamide D-ribonucleotide => Nicotinate D-ribonucleotide. Nicotinamide D-ribonucleotide + H2O <=> Nicotinate D-ribonucleotide + Ammonia (R02322, EC 3.5.1.42). Catalysed by nicotinamide-nucleotide amidase: cinA (A4G23_04271).
Nicotinamide D-ribonucleotide => Nicotinamide-beta-riboside. Nicotinamide D-ribonucleotide + H2O <=> Nicotinamide-beta-riboside + Orthophosphate (R02323, EC 3.1.3.5). Catalysed by 5'-nucleotidase: yhcR; 5'-nucleotidase: nagD.
Nicotinamide-beta-riboside <=> Nicotinamide. Nicotinamide-beta-riboside + Orthophosphate <=> Nicotinamide + alpha-D-Ribose 1-phosphate (R02294, EC 2.4.2.1). Catalysed by purine-nucleoside phosphorylase: punA.

Compounds on the reference map, across all species:
NAD+; NADP+; Pyruvate; Succinate; L-Aspartate; Glycerone phosphate; Fumarate; Nicotinamide; Propanoate; Succinate semialdehyde; Nicotinate; 4-Aminobutanoate; Nicotinamide D-ribonucleotide; Nicotine; Deamino-NAD+; 2,3-Dimethylmaleate; 6-Hydroxynicotinate; (S)-6-Hydroxynicotine; 2,5-Dihydroxypyridine; Nicotinate D-ribonucleotide; 6-Hydroxypseudooxynicotine; Maleic acid; Maleamate; Methylitaconate; 1-Methylnicotinamide; 2-Methyleneglutarate; (R)-6-Hydroxynicotine; 2,6-Dihydroxypyridine; Nicotinamide-beta-riboside; 2,3,6-Trihydroxypyridine; (2R,3S)-2,3-Dimethylmalate; Quinolinate; 6-Oxo-1,4,5,6-tetrahydronicotinate; Nicotinurate; Iminoaspartate; Nicotinate D-ribonucleoside; N1-Methyl-2-pyridone-5-carboxamide; N1-Methyl-4-pyridone-5-carboxamide; 1-Methylpyrrolinium; 2,6-Dihydroxynicotinate; 2,6-Dihydroxypseudooxynicotine; 4-Methylaminobutyrate; 2,6-Dihydroxy-N-methylmyosmine; Blue pigment; 2-Formylglutarate; (R)-Nicotine; (S)-2-(Hydroxymethyl)glutarate; N-Formylmaleamic acid; 4-Oxo-1-(3-pyridyl)-1-butanone; 3-Succinoylpyridine; 6-Hydroxy-3-succinoylpyridine; Pseudooxynicotine; 3,3'-Bipyridine-2,2',5,5',6,6'-hexol; 5-(N-Methyl-4,5-dihydro-1H-pyrrol-2-yl)pyridin-2-ol; N-Methylmyosmine

This pathway is Nicotinate and nicotinamide metabolism - Streptomyces rubrolavendulae.
KEGG pathway srn00760
Class: Metabolism > Metabolism of cofactors and vitamins

Modules complete in this genome:
NAD biosynthesis, aspartate => quinolinate => NAD (M00115)

Related pathways:
Citrate cycle (TCA cycle); Alanine, aspartate and glutamate metabolism; Tryptophan metabolism; Pyruvate metabolism; C5-Branched dibasic acid metabolism
